A KEGG organism pathway
Organism: Bombyx mori (domestic silkworm) (Eukaryotes > Animals > Insects > Lepidoptera)
Genes are placed on KEGG's reference pathway by orthology. The organism may not use every step.

Interactions and regulation (reference wiring, genes placed by orthology):
- Key: -> activation, -| inhibition, => induced expression, =| repressed expression, --- binding, -+- dissociation, ..> indirect effect, -/- lost interaction, ... state change.
- Fng -> N (inhibition)
- N -> 101745320 [DTX]
- N is linked to Su(H) via Notch intracellular domain
- Su(H) --- Bx42
- Su(H) => Hey
- Delta -> N
- Ser -> N (inhibition)
- Tace -> N
- numb -| N
- the complex of aph-1 + Psn + pen-2 + Nct -> N
- nej/Gcn5 -> Su(H)
- dsh -| N
- spen -| Su(H)
- the complex of HDAC1 + CtBP + H -| Su(H)
- the complex of HDAC1 + Gro/101743676 [GRO] + H -| Su(H)
- the complex of HDAC1 + 101746037 [CIR] -| Su(H)
- Atx-1 -| Su(H)

Genes:
- Delta (100188969): delta precursor [K06051]
- Ser (101737017): protein serrate precursor [K06052]
- Fng (100144549): fringe [K05948; EC 2.4.1.222]
- N (692561): Notch homolog [K02599]
- Su(H) (101739888): suppressor of hairless protein [K06053]
- Hey (105842918): hairy/enhancer-of-split related with YRPW motif protein [K09091]
- dsh (101740539): segment polarity protein dishevelled [K02353]
- numb (101745094): protein numb isoform X1 [K06057]
- 101745320: protein deltex isoform X1 [K06058; EC 2.3.2.27]
- Tace (101742406): ADAM 17-like protease [K06059; EC 3.4.24.86]
- Psn (101739954): presenilin-1 isoform X1 [K04505; EC 3.4.23.-]
- pen-2 (692897): presenilin enhancer [K06170]
- Nct (101744564): nicastrin isoform X1 [K06171]
- aph-1 (101742356): gamma-secretase subunit Aph-1 [K06172]
- nej (101744944): histone lysine acetyltransferase CREBBP isoform X1 [K04498; EC 2.3.1.48]
- Gcn5 (101736749): histone acetyltransferase KAT2A isoform X1 [K06062; EC 2.3.1.48]
- Bx42 (101741945): puff-specific protein Bx42 [K06063]
- H (101742770): protein hairless [K06064]
- CtBP (101736219): C-terminal-binding protein isoform X1 [K04496; EC 1.1.1.428]
- 101743676: protein groucho isoform X8 [K04497]
- Gro (100188955): groucho [K04497]
- 101746037: corepressor interacting with RBPJ 1 [K06066]
- spen (101736421): protein split ends isoform X1 [K25100]
- HDAC1 (101744526): histone deacetylase HDAC1 [K06067; EC 3.5.1.98]
- Atx-1 (101740207): ataxin-1-like [K23616]

Compounds on the reference map, across all species:
Notch intracellular domain

The pathway described above: Notch signaling pathway - Bombyx mori (domestic silkworm)
KEGG pathway bmor04330
Class: Environmental Information Processing > Signal transduction

The Notch signaling pathway is an evolutionarily conserved, intercellular signaling mechanism essential for proper embryonic development in all metazoan organisms in the Animal kingdom. The Notch proteins (Notch1-Notch4 in vertebrates) are single-pass receptors that are activated by the Delta (or Delta-like) and Jagged/Serrate families of membrane-bound ligands. They are transported to the plasma membrane as cleaved, but otherwise intact polypeptides. Interaction with ligand leads to two additional proteolytic cleavages that liberate the Notch intracellular domain (NICD) from the plasma membrane. The NICD translocates to the nucleus, where it forms a complex with the DNA binding protein CSL, displacing a histone deacetylase (HDAc)-co-repressor (CoR) complex from CSL. Components of an activation complex, such as MAML1 and histone acetyltransferases (HATs), are recruited to the NICD-CSL complex, leading to the transcriptional activation of Notch target genes.
